NAD biosynthesis in Coprothermobacter proteolyticus DSM 5265

Genome GCF_000020945.1 (Other_Bacteria); 4 of 9 orthologous groups present.

- PncB, Nicotinate phosphoribosyltransferase (COG1488; EC 6.3.4.21): COPRO5265_RS05085 (WP_012543790.1, 395 aa)
- NadD, Nicotinate mononucleotide adenylyltransferase (COG1057; EC 2.7.7.18): COPRO5265_RS02500 (WP_012543839.1, 193 aa)
- NadE, NAD+ synthase (COG0171; EC 6.3.1.5): COPRO5265_RS03765 (WP_012543584.1, 570 aa), COPRO5265_RS03805 (WP_012544665.1, 296 aa)
- PncC, Nicotinamide mononucleotide deamidase (COG1546; EC 3.5.1.42): COPRO5265_RS03855 (WP_234397947.1, 126 aa)
Not found in this genome: NadB (COG0029), NadA (COG0379), NadC (COG0157), NadR (COG1056), NadR3 (COG3172)
